A KEGG organism pathway
Organism: Bordetella hinzii (Prokaryotes > Bacteria > Betaproteobacteria > Bordetella)
Derived from the reference map by orthology, which does not show that the pathway is active here.

Genes
ykoV (ACR54_02551): putative DNA repair protein YkoV [K10979]
ACR54_02552: Putative DNA ligase-like protein [K01971; EC 6.5.1.1]

This pathway is Non-homologous end-joining - Bordetella hinzii.
KEGG pathway bhz03450
Class: Genetic Information Processing > Replication and repair
